Propanoate metabolism - Polycladomyces abyssicola
KEGG pathway pabs00640
Organism: Polycladomyces abyssicola (Prokaryotes > Bacteria > Bacilli > Polycladomyces)
The steps and any description are KEGG's general ones. This genome's genes are matched to them by orthology.
Class: Metabolism > Carbohydrate metabolism

Propanoyl-CoA metabolism, propanoyl-CoA => succinyl-CoA (module M00741, partly present):
(1) Propanoyl-CoA => (S)-Methylmalonyl-CoA. ATP + Propanoyl-CoA + HCO3- <=> ADP + Orthophosphate + (S)-Methylmalonyl-CoA (R01859, EC 6.4.1.3). Catalysed by propionyl-CoA carboxylase beta subunit: JIR001_14140.
(2) (S)-Methylmalonyl-CoA <=> (R)-Methylmalonyl-CoA. (R)-Methylmalonyl-CoA <=> (S)-Methylmalonyl-CoA (R02765, EC 5.1.99.1). Catalysed by methylmalonyl-CoA/ethylmalonyl-CoA epimerase: mceE (JIR001_14130).
(3) (R)-Methylmalonyl-CoA <=> Succinyl-CoA (R00833, EC 5.4.99.2). Catalysed by methylmalonyl-CoA mutase, N-terminal domain: JIR001_14110; methylmalonyl-CoA mutase, C-terminal domain: JIR001_14120.

Further reactions:
- Propanoyl-CoA <=> Propenoyl-CoA. Electron-transferring flavoprotein + Propanoyl-CoA <=> Reduced electron-transferring flavoprotein + Propenoyl-CoA (R04432, EC 1.3.8.1). Catalysed by butyryl-CoA dehydrogenase: JIR001_16900, JIR001_30820.
- Propenoyl-CoA <=> 3-Hydroxypropionyl-CoA. 3-Hydroxypropionyl-CoA <=> Propenoyl-CoA + H2O (R03045, EC 4.2.1.17). Catalysed by enoyl-CoA hydratase: JIR001_05300.
- 3-Oxopropanoate => Acetyl-CoA. 3-Oxopropanoate + CoA + NAD+ <=> Acetyl-CoA + CO2 + NADH + H+ (R00705, EC 1.2.1.18, 1.2.1.27). Catalysed by malonate-semialdehyde dehydrogenase (acetylating) / methylmalonate-semialdehyde dehydrogenase: iolA2 (JIR001_05840).
- 3-Oxopropanoate => Acetyl-CoA. 3-Oxopropanoate + CoA + NADP+ <=> Acetyl-CoA + CO2 + NADPH + H+ (R00706, EC 1.2.1.18). Catalysed by malonate-semialdehyde dehydrogenase (acetylating) / methylmalonate-semialdehyde dehydrogenase: iolA2.
- Propanoyl-CoA <=> Propionyladenylate. Propionyladenylate + CoA <=> AMP + Propanoyl-CoA (R00926, EC 6.2.1.1). Catalysed by acetyl-CoA synthetase: JIR001_18820, acsA_1 (JIR001_23830), acsA_2 (JIR001_24590), JIR001_05250.
- Propionyladenylate <=> Propanoate. ATP + Propanoate <=> Diphosphate + Propionyladenylate (R01354, EC 6.2.1.1). Catalysed by acetyl-CoA synthetase: JIR001_18820, acsA_1, acsA_2, JIR001_05250.
- Thiamin diphosphate + 2-Oxobutanoate => 2-(alpha-Hydroxypropyl)thiamine diphosphate. 2-Oxobutanoate + Thiamin diphosphate <=> 2-(alpha-Hydroxypropyl)thiamine diphosphate + CO2 (R10996, EC 1.2.4.4). Catalysed by 2-oxoisovalerate dehydrogenase E1 component subunit alpha: bfmbAa (JIR001_14050), JIR001_05330; 2-oxoisovalerate dehydrogenase E1 component subunit beta: bfmbAb (JIR001_14060).
- 2-(alpha-Hydroxypropyl)thiamine diphosphate + Enzyme N6-(lipoyl)lysine <=> Enzyme N6-(S-propyldihydrolipoyl)lysine + Thiamin diphosphate (R10997, EC 1.2.4.4). Catalysed by 2-oxoisovalerate dehydrogenase E1 component subunit alpha: bfmbAa, JIR001_05330; 2-oxoisovalerate dehydrogenase E1 component subunit beta: bfmbAb.
- Enzyme N6-(S-propyldihydrolipoyl)lysine => Enzyme N6-(dihydrolipoyl)lysine + Propanoyl-CoA. Propanoyl-CoA + Enzyme N6-(dihydrolipoyl)lysine <=> CoA + Enzyme N6-(S-propyldihydrolipoyl)lysine (R10998, EC 2.3.1.168). Catalysed by 2-oxoisovalerate dehydrogenase E2 component (dihydrolipoyl transacylase): bfmBB (JIR001_14070).
- Enzyme N6-(dihydrolipoyl)lysine => Enzyme N6-(lipoyl)lysine. Enzyme N6-(dihydrolipoyl)lysine + NAD+ <=> Enzyme N6-(lipoyl)lysine + NADH + H+ (R07618, EC 1.8.1.4). Catalysed by dihydrolipoyl dehydrogenase: bfmBC (JIR001_14040), JIR001_04620.
- Propanoate <=> Propanoyl phosphate. ATP + Propanoate <=> ADP + Propanoyl phosphate (R01353, EC 2.7.2.1). Catalysed by acetate kinase: ackA (JIR001_16300).
- beta-Alanine <=> 3-Oxopropanoate. beta-Alanine + 2-Oxoglutarate <=> 3-Oxopropanoate + L-Glutamate (R00908, EC 2.6.1.19). Catalysed by 4-aminobutyrate aminotransferase: JIR001_26290; 4-aminobutyrate aminotransferase / (S)-3-amino-2-methylpropionate transaminase / 5-aminovalerate transaminase: gabT (JIR001_12200).
- Acetyl-CoA => Malonyl-CoA. ATP + Acetyl-CoA + HCO3- <=> ADP + Orthophosphate + Malonyl-CoA (R00742, EC 6.4.1.2). Catalysed by acetyl-CoA carboxylase, biotin carboxylase subunit: accC1 (JIR001_13710), accC2 (JIR001_20520); acetyl-CoA carboxylase carboxyl transferase subunit alpha: accA (JIR001_08360); acetyl-CoA carboxylase carboxyl transferase subunit beta: accD (JIR001_08350); acetyl-CoA carboxylase biotin carboxyl carrier protein: JIR001_12220, JIR001_13700, accB (JIR001_20510).
- (S)-Methylmalonate semialdehyde => Propanoyl-CoA. (S)-Methylmalonate semialdehyde + CoA + NAD+ <=> Propanoyl-CoA + CO2 + NADH + H+ (R00935, EC 1.2.1.27). Catalysed by malonate-semialdehyde dehydrogenase (acetylating) / methylmalonate-semialdehyde dehydrogenase: iolA2.
- Succinate <=> Succinyl-CoA. ATP + Succinate + CoA <=> ADP + Orthophosphate + Succinyl-CoA (R00405, EC 6.2.1.5). Catalysed by succinyl-CoA synthetase alpha subunit: sucD (JIR001_18680); succinyl-CoA synthetase beta subunit: sucC (JIR001_18690).
- 2-Hydroxybutanoic acid <=> 2-Oxobutanoate. 2-Hydroxybutanoic acid + NAD+ <=> 2-Oxobutanoate + NADH + H+ (R01000, EC 1.1.1.27). Catalysed by L-lactate dehydrogenase: ldh1 (JIR001_25460).
- Glycerone phosphate => Methylglyoxal. Glycerone phosphate <=> Methylglyoxal + Orthophosphate (R01016, EC 4.2.3.3). Catalysed by methylglyoxal synthase: mgsA (JIR001_16080).
- (S)-Lactaldehyde <=> Methylglyoxal. (S)-Lactaldehyde + NADP+ <=> Methylglyoxal + NADPH + H+ (R02260, EC 1.1.1.283). Catalysed by methylglyoxal/glyoxal reductase: ytbE (JIR001_28530), JIR001_08980.

Compounds on the reference map, across all species:
Acetyl-CoA; Succinate; Thiamin diphosphate; Malonyl-CoA; Succinyl-CoA; beta-Alanine; Propanoyl-CoA; 2-Oxobutanoate; Glycerone phosphate; Propanoate; (S)-Lactate; 3-Oxopropanoate; (S)-Lactaldehyde; Propanal; Acrylic acid; Methylglyoxal; Propane-1,2-diol; (S)-Methylmalonyl-CoA; Propynoate; Lactoyl-CoA; Propenoyl-CoA; 3-Hydroxypropanoate; (R)-Methylmalonyl-CoA; Methylmalonate; 2-Methylcitrate; beta-Alanyl-CoA; Propanoyl phosphate; (Z)-But-2-ene-1,2,3-tricarboxylate; (2S,3R)-3-Hydroxybutane-1,2,3-tricarboxylate; Hydroxyacetone; 3-Hydroxypropionyl-CoA; Propane-1-ol; Propionyladenylate; 2-Hydroxybutanoic acid; 3-Oxopropionyl-CoA; (S)-Methylmalonate semialdehyde; Enzyme N6-(lipoyl)lysine; Enzyme N6-(dihydrolipoyl)lysine; 2-(alpha-Hydroxypropyl)thiamine diphosphate; Enzyme N6-(S-propyldihydrolipoyl)lysine; 2-Methyl-trans-aconitate

Related pathways:
- Glycolysis / Gluconeogenesis; Citrate cycle (TCA cycle); Glycine, serine and threonine metabolism; Cysteine and methionine metabolism; Valine, leucine and isoleucine degradation; beta-Alanine metabolism; Pyruvate metabolism; C5-Branched dibasic acid metabolism; Pantothenate and CoA biosynthesis
